Glycogen biosynthesis in Aspergillus clavatus NRRL 1

Class: Glycan biosynthesis. Proteins placed by automatic annotation (unreviewed entries).

Member: glycogen(starch) synthase (EC 2.4.1.11). Genes: ACLA_002680 (A1C589)
  [(1->4)-alpha-D-glucosyl](n) + UDP-alpha-D-glucose = [(1->4)-alpha-D-glucosyl](n+1) + UDP + H(+) [RHEA:18549]
Other members. Genes: ACLA_013550 (A1CB00)
